EMBL GEMs Azoarcus olearius DQS4: Aromatic Compounds Degradation, B Ketoadipate pathway
Organism: Azoarcus olearius DQS4
3 reactions and 5 genes.
The model file names no subsystems; reactions are grouped by the subsystem or pathway that their identifiers have in BiGG, VMH, KEGG or MetaCyc, so a group may be only a fragment of its pathway.

reaction | equation | compartment | EC | gene rule | PMID
4 hydroxybenzoate NADPHoxygen oxidoreductase  3 hydroxylating | 4-Hydroxybenzoate + H+ + NADPH + O2 → H2O + NADP+ + 3,4-Dihydroxybenzoate | cytosol | 1.14.13.33 | WP_065340718.1 | -
Benzoate 1,2-dioxygenase | H+ + NADH + O2 + Benzoate → NAD+ + Cis-1,2-Dihydroxycyclohexa-3,5-diene-1-carboxylate | cytosol | 1.14.12.10 | (WP_011765716.1 and WP_065340430.1) or (WP_011764856.1 and WP_011765715.1 and WP_065340430.1) or (WP_011765715.1 and WP_011765716.1 and WP_065340430.1) | -
1,2-dihydrodihydroxybenzoate dehydrogenase | NAD+ + Cis-1,2-Dihydroxycyclohexa-3,5-diene-1-carboxylate → CO2 + NADH + Catechol | cytosol | 1.3.1.25 | - | -